Na+-translocating Fd:NADH oxidoreductase in Otariodibacter oris Baika1

Genome GCF_009684715.1 (Gammaproteobacteria); 6 of 6 orthologous groups present.

- RnfA, Na+-translocating ferredoxin:NAD+ oxidoreductase RNF, RnfA subunit (COG4657; EC 7.2.1.2): A6A10_RS02465 (WP_121123500.1, 193 aa)
- RnfB, Na+-translocating ferredoxin:NAD+ oxidoreductase RNF, RnfB subunit (COG2878; EC 7.2.1.2): A6A10_RS02460 (WP_121123498.1, 204 aa)
- RnfC, Na+-translocating ferredoxin:NAD+ oxidoreductase  RNF, RnfC subunit (COG4656; EC 7.2.1.2): A6A10_RS02455 (WP_121123496.1, 825 aa)
- RnfD, Na+-translocating ferredoxin:NAD+ oxidoreductase  RNF, RnfD subunit (COG4658; EC 7.2.1.2): A6A10_RS02450 (WP_121123494.1, 355 aa)
- RnfE, Na+-translocating ferredoxin:NAD+ oxidoreductase  RNF, RnfE subunit (COG4660; EC 7.2.1.2): A6A10_RS02440 (WP_121123490.1, 235 aa)
- RnfG, Na+-translocating ferredoxin:NAD+ oxidoreductase RNF, RnfG subunit (COG4659; EC 7.2.1.2): A6A10_RS02445 (WP_121123492.1, 210 aa)
